Organism: Bifidobacterium catulorum. Proteins placed by automatic annotation (unreviewed entries).

Sub-pathway: IMP from hypoxanthine
Step 1 of 1: hypoxanthine phosphoribosyltransferase (EC 2.4.2.8). Genes: hpt (DF200_01795, A0A2U2MUV1)
  GMP + diphosphate = guanine + 5-phospho-alpha-D-ribose 1-diphosphate [RHEA:25424]
  IMP + diphosphate = hypoxanthine + 5-phospho-alpha-D-ribose 1-diphosphate [RHEA:17973]

Pathway: IMP biosynthesis via salvage pathway (purine metabolism) in Bifidobacterium catulorum.
